Prephenate biosynthesis in Cytobacillus solani

Class: Metabolic intermediate biosynthesis. Proteins placed by automatic annotation (unreviewed entries).

Sub-pathway: prephenate from chorismate
Step 1 of 1: chorismate mutase (EC 5.4.99.5). Genes: AN957_17880 (A0A0Q3QRN2)
  chorismate = prephenate [RHEA:13897]
